# Mismatch repair - Sulfuricaulis limicola
KEGG pathway slim03430
Organism: Sulfuricaulis limicola (Prokaryotes > Bacteria > other Gammaproteobacteria > Sulfuricaulis)
Genes are placed on KEGG's reference pathway by orthology. The organism may not use every step.
Class: Genetic Information Processing > Replication and repair

DNA mismatch repair (MMR) is a highly conserved biological pathway that plays a key role in maintaining genomic stability. MMR corrects DNA mismatches generated during DNA replication, thereby preventing mutations from becoming permanent in dividing cells. MMR also suppresses homologous recombination and was recently shown to play a role in DNA damage signaling. Defects in MMR are associated with genome-wide instability, predisposition to certain types of cancer including HNPCC, resistance to certain chemotherapeutic agents, and abnormalities in meiosis and sterility in mammalian systems. The Escherichia coli MMR pathway has been extensively studied and is well characterized. In E. coli, the mismatch-activated MutS-MutL-ATP complex licenses MutH to incise the nearest unmethylated GATC sequence. UvrD and an exonuclease generate a gap. This gap is filled by pol III and DNA ligase. The GATC sites are then methylated by Dam. Several human MMR proteins have been identified based on their homology to E. coli MMR proteins. These include human homologs of MutS and MutL. Although E. coli MutS and MutL proteins are homodimers, human MutS and MutL homologs are heterodimers. The role of hemimethylated dGATC sites as a signal for strand discrimination is not conserved from E. coli to human. Human MMR is presumed to be nick-directed in vivo, and is thought to discriminate daughter and template strands using a strand-specific nick.

Genes
* SCL_0262: DNA helicase UvrD [K03657; EC 5.6.2.4]
* SCL_2783: DNA-dependent helicase [K03657; EC 5.6.2.4]
* SCL_1668: exodeoxyribonuclease VII large subunit [K03601; EC 3.1.11.6]
* SCL_2117: exodeoxyribonuclease VII small subunit [K03602; EC 3.1.11.6]
* SCL_1467: ssDNA exonuclease RecJ [K07462; EC 3.1.-.-]
* SCL_2267: single-stranded DNA-binding protein [K03111]
* SCL_1552: DNA polymerase III subunit alpha [K02337; EC 2.7.7.7]
* SCL_0002: DNA polymerase III subunit beta [K02338; EC 2.7.7.7]
* SCL_1658: DNA polymerase III subunit gamma/tau [K02343; EC 2.7.7.7]
* SCL_0732: DNA polymerase III subunit delta [K02340; EC 2.7.7.7]
* SCL_1377: DNA polymerase III subunit delta' [K02341; EC 2.7.7.7]
* SCL_1856: DNA polymerase III subunit epsilon [K02342; EC 2.7.7.7]
* SCL_2202: DNA polymerase III subunit epsilon [K02342; EC 2.7.7.7]
* SCL_0878: DNA polymerase III subunit chi [K02339; EC 2.7.7.7]
* SCL_1027: NAD-dependent DNA ligase LigA [K01972; EC 6.5.1.2]
